Thiamine diphosphate biosynthesis in Geobacter anodireducens

Class: Cofactor biosynthesis. Proteins placed by automatic annotation (unreviewed entries).

Sub-pathway: thiamine phosphate from 4-amino-2-methyl-5-diphosphomethylpyrimidine and 4-methyl-5-(2-phosphoethyl)-thiazole
Step 1 of 1: thiamine phosphate synthase (EC 2.5.1.3). Genes: thiE (SE37_00750, A0A0C1QKX6)
  4-methyl-5-(2-phosphooxyethyl)-thiazole + 4-amino-2-methyl-5-(diphosphooxymethyl)pyrimidine + H(+) = thiamine phosphate + diphosphate [RHEA:22328]
  2-[(2R,5Z)-2-carboxy-4-methylthiazol-5(2H)-ylidene]ethyl phosphate + 4-amino-2-methyl-5-(diphosphooxymethyl)pyrimidine + 2 H(+) = thiamine phosphate + CO2 + diphosphate [RHEA:47844]
  2-(2-carboxy-4-methylthiazol-5-yl)ethyl phosphate + 4-amino-2-methyl-5-(diphosphooxymethyl)pyrimidine + 2 H(+) = thiamine phosphate + CO2 + diphosphate [RHEA:47848]
Step 1 of 1: thiamine phosphate synthase (EC 2.5.1.3). Genes: thiE (SE37_00840, A0A0C1TPL6)
  2-(2-carboxy-4-methylthiazol-5-yl)ethyl phosphate + 4-amino-2-methyl-5-(diphosphooxymethyl)pyrimidine + 2 H(+) = thiamine phosphate + CO2 + diphosphate [RHEA:47848]
  4-methyl-5-(2-phosphooxyethyl)-thiazole + 4-amino-2-methyl-5-(diphosphooxymethyl)pyrimidine + H(+) = thiamine phosphate + diphosphate [RHEA:22328]
  2-[(2R,5Z)-2-carboxy-4-methylthiazol-5(2H)-ylidene]ethyl phosphate + 4-amino-2-methyl-5-(diphosphooxymethyl)pyrimidine + 2 H(+) = thiamine phosphate + CO2 + diphosphate [RHEA:47844]

Sub-pathway: thiamine diphosphate from thiamine phosphate
Step 1 of 1: thiamine-phosphate kinase (EC 2.7.4.16). Genes: thiL (SE37_13140, A0A0C1QRL1)
  thiamine phosphate + ATP = thiamine diphosphate + ADP [RHEA:15913]

Not placed at a step:
Member: phosphomethylpyrimidine synthase (EC 4.1.99.17). Genes: thiC (SE37_00835, A0A0C1QKY9)
  5-amino-1-(5-phospho-beta-D-ribosyl)imidazole + S-adenosyl-L-methionine = 4-amino-2-methyl-5-(phosphooxymethyl)pyrimidine + CO + 5'-deoxyadenosine + formate + L-methionine + 3 H(+) [RHEA:24840]
Member: thiazole synthase (EC 2.8.1.10). Genes: thiG (SE37_00755, A0A0C1TPK1)
  [ThiS sulfur-carrier protein]-C-terminal-Gly-aminoethanethioate + 2-iminoacetate + 1-deoxy-D-xylulose 5-phosphate = [ThiS sulfur-carrier protein]-C-terminal Gly-Gly + 2-[(2R,5Z)-2-carboxy-4-methylthiazol-5(2H)-ylidene]ethyl phosphate + 2 H2O + H(+) [RHEA:26297]
